Sec pathway in Sneathiella aquimaris 216LB-ZA1-12

Genome GCF_026409565.1 (Alphaproteobacteria); 8 of 9 orthologous groups present.

- SecA, Preprotein translocase subunit SecA (COG0653): OIR97_RS03655 (WP_169546354.1, 890 aa)
- SecB, Preprotein translocase subunit SecB (COG1952): OIR97_RS00170 (WP_169543742.1, 162 aa)
- SecE, Preprotein translocase subunit SecE (COG0690): OIR97_RS13305 (WP_169546501.1, 65 aa)
- SecG, Protein translocase subunit SecG (COG1314): OIR97_RS10390 (WP_169545564.1, 108 aa)
- SecY, Preprotein translocase subunit SecY (COG0201): OIR97_RS13140 (WP_246202087.1, 441 aa)
- Srp, Signal recognition particle GTPase Srp/Ffh (COG0541): OIR97_RS02555 (WP_246201891.1, 513 aa)
- FtsY, Signal recognition particle GTPase FtsY (COG0552): OIR97_RS02540 (WP_169544143.1, 315 aa)
- YidC, Membrane protein insertase Oxa1/YidC/SpoIIIJ (COG0706): OIR97_RS16395 (WP_169543297.1, 582 aa)
Not found in this genome: Oxa1 (COG1422)
